Organism: Triticum dicoccoides
Source: MapMan bin assignment (PLAZA 5.0)

Synthase (2):
TRIDC3AG046910, TRIDC3BG053240

Deacylase (2):
LOC119302498, TRIDC5BG049620

MapMan bin: Lipid metabolism > glycerolipid biosynthesis > cardiolipin
Identifier: 5.2.8
Parent bin: Lipid metabolism > glycerolipid biosynthesis
Child terms with annotated genes: Lipid metabolism > glycerolipid biosynthesis > cardiolipin > cardiolipin synthase (2); Lipid metabolism > glycerolipid biosynthesis > cardiolipin > cardiolipin deacylase (2)
